Phenylalanine metabolism in Chania multitudinisentens RB-25
Subsystem of KBase model GCF_000520015.2, a genome-scale metabolic model of Chania multitudinisentens RB-25. It holds 7 reactions and 12 genes.
The model file names no subsystems; reactions are grouped by the subsystem or pathway that their identifiers have in BiGG, VMH, KEGG or MetaCyc, so a group may be only a fragment of its pathway.

1. 2-phenylacetamide amidohydrolase, EC 3.5.1.4
   H2O + H+ + 2-Phenylacetamide <=> NH3 + PACT  (cytosol)
   Genes: Z042_RS22325
   KEGG R02540

2. Phenylacetaldehyde:NAD+ oxidoreductase, EC 1.2.1.39, 1.2.1.5
   H2O + NAD + alpha-Tolualdehyde <=> NADH + H+ + PACT  (cytosol)
   Genes: Z042_RS06790
   KEGG R02536

3. acetaldehyde:NAD+ oxidoreductase (CoA-acetylating), EC 1.2.1.10
   NAD + CoA + Acetaldehyde <=> NADH + Acetyl-CoA + H+  (cytosol)
   Genes: Z042_RS15245
   KEGG R00228

4. L-phenylalanine carboxy-lyase (phenylethylamine-forming), EC 4.1.1.28, 4.1.1.53
   L-Phenylalanine + H+ => CO2 + Phenethylamine  (cytosol)
   Genes: Z042_RS18605
   KEGG R00699

5. (S)-3-hydroxyacyl-CoA:NAD+ oxidoreductase, EC 1.1.1.157, 1.1.1.35
   NAD + 4 H+ + (3S)-3-Hydroxyadipyl-CoA <=> NADH + 3-Oxoadipyl-CoA  (cytosol)
   Genes: Z042_RS02630 and Z042_RS23230 and Z042_RS12025
   KEGG R06941

6. L-Phenylalanine:2-oxoglutarate aminotransferase, EC 2.6.1.1, 2.6.1.5, 2.6.1.57
   2-Oxoglutarate + L-Phenylalanine <=> L-Glutamate + Phenylpyruvate  (cytosol)
   Genes: Z042_RS06440 or Z042_RS19385 or Z042_RS02155 or Z042_RS18655
   KEGG R00694

7. Phenylpyruvate:oxygen oxidoreductase (hydroxylating,decarboxylating), EC 1.13.11.27
   O2 + Phenylpyruvate => CO2 + 2-Hydroxyphenylacetate  (cytosol)
   Genes: Z042_RS14880
   KEGG R01372